L-tryptophan biosynthesis in Paenibacillus catalpae

Class: Amino-acid biosynthesis. Proteins placed by automatic annotation (unreviewed entries).

Sub-pathway: L-tryptophan from chorismate
Step 1 of 5: anthranilate synthase (EC 4.1.3.27). Genes: trpE (SAMN05216378_4887, A0A1I2FIH2)
  chorismate + L-glutamine = anthranilate + pyruvate + L-glutamate + H(+) [RHEA:21732]
Step 2 of 5: anthranilate phosphoribosyltransferase (EC 2.4.2.18). Genes: trpD (SAMN05216378_4888, A0A1I2FKJ1)
  N-(5-phospho-beta-D-ribosyl)anthranilate + diphosphate = 5-phospho-alpha-D-ribose 1-diphosphate + anthranilate [RHEA:11768]
Step 3 of 5: phosphoribosylanthranilate isomerase (EC 5.3.1.24). Genes: trpF (SAMN05216378_4890, A0A1I2FKB0)
  N-(5-phospho-beta-D-ribosyl)anthranilate = 1-(2-carboxyphenylamino)-1-deoxy-D-ribulose 5-phosphate [RHEA:21540]
Step 4 of 5: indole-3-glycerol-phosphate synthase (EC 4.1.1.48). Genes: trpC (SAMN05216378_4889, A0A1I2FKI2)
  1-(2-carboxyphenylamino)-1-deoxy-D-ribulose 5-phosphate + H(+) = (1S,2R)-1-C-(indol-3-yl)glycerol 3-phosphate + CO2 + H2O [RHEA:23476]
Step 5 of 5: tryptophan synthase (EC 4.2.1.20). Genes: trpB (SAMN05216378_2634, A0A1I1YFR6), trpA (SAMN05216378_4892, A0A1I2FKE6), trpB (SAMN05216378_4891, A0A1I2FKQ7)
  (1S,2R)-1-C-(indol-3-yl)glycerol 3-phosphate + L-serine = D-glyceraldehyde 3-phosphate + L-tryptophan + H2O [RHEA:10532]
